Polypeptide chain elongation in Zoogloea oleivorans

Class: Protein biosynthesis. Proteins placed by automatic annotation (unreviewed entries).

Other members. Genes: efp (ETQ85_11085, A0A6C2CY93)
